A KEGG organism pathway
Organism: Gaopeijia maritima (Prokaryotes > Bacteria > Gemmatimonadota > Gaopeijia)
Derived from the reference map by orthology, which does not show that the pathway is active here.
Only part of this genome's gene assignments is listed here.

## Reactions
* alpha-D-Ribose 1,2-cyclic phosphate 5-phosphate => D-Ribose 1,5-bisphosphate. alpha-D-Ribose 1,2-cyclic phosphate 5-phosphate + H2O <=> D-Ribose 1,5-bisphosphate (R10205, EC 3.1.4.55). Catalysed by phosphoribosyl 1,2-cyclic phosphate phosphodiesterase: V3331_01800.

The pathway described above: Phosphonate and phosphinate metabolism - Gaopeijia maritima
KEGG pathway gmt00440
Class: Metabolism > Metabolism of other amino acids
